One subsystem of Xam_void_CSM_workspace (davidoctaviobotero/Xpm_metabolic_model), a genome-scale metabolic model of Xanthomonas phaseoli pv. manihotis str. CIO151: 11 reactions and 11 genes.
The model file names no subsystems; reactions are grouped by the subsystem or pathway that their identifiers have in BiGG, VMH, KEGG or MetaCyc, so a group may be only a fragment of its pathway.

reaction | equation | compartment | EC | gene rule | PMID
Sedoheptulose 1,7-bisphosphate D-glyceraldehyde-3-phosphate-lyase | Sedoheptulose 1,7-bisphosphate <=> Dihydroxyacetone phosphate + D-Erythrose 4-phosphate | cytosol | 4.1.2, 4.1.2.13 | 1185660.4.peg.3367 | -
Transaldolase | Glyceraldehyde 3-phosphate + Sedoheptulose 7-phosphate <=> D-Erythrose 4-phosphate + D-Fructose 6-phosphate | cytosol | 2.2.1.2 | 1185660.4.peg.933 | -
Transketolase | D-Erythrose 4-phosphate + D-Xylulose 5-phosphate <=> Glyceraldehyde 3-phosphate + D-Fructose 6-phosphate | cytosol | 2.2.1.1 | 1185660.4.peg.3200 | -
Transketolase | Alpha-D-Ribose 5-phosphate + D-Xylulose 5-phosphate <=> Glyceraldehyde 3-phosphate + Sedoheptulose 7-phosphate | cytosol | 2.2.1.1 | 1185660.4.peg.3200 | -
Phosphofructokinase (s7p) | H+ + ADP C10H12N5O10P2 + Sedoheptulose 1,7-bisphosphate <=> ATP C10H12N5O13P3 + Sedoheptulose 7-phosphate | cytosol | 2.7.1, 2.7.1.11 | 1185660.4.peg.3266 | -
Glucose 6-phosphate dehydrogenase | Nicotinamide adenine dinucleotide phosphate + D-Glucose 6-phosphate <=> H+ + Nicotinamide adenine dinucleotide phosphate - reduced + 6-phospho-D-glucono-1,5-lactone | cytosol | 1.1.1.363, 1.1.1.49 | 1185660.4.peg.2336 or 1185660.4.peg.4250 | -
6-phosphogluconolactonase | H2O + 6-phospho-D-glucono-1,5-lactone => H+ + 6-Phospho-D-gluconate | cytosol | 3.1.1.31 | 1185660.4.peg.2338 | -
Phosphogluconate dehydrogenase | Nicotinamide adenine dinucleotide phosphate + 6-Phospho-D-gluconate => CO2 + Nicotinamide adenine dinucleotide phosphate - reduced + D-Ribulose 5-phosphate | cytosol | 1.1.1.351, 1.1.1.44 | 1185660.4.peg.715 | -
Ribulose 5-phosphate 3-epimerase | D-Ribulose 5-phosphate <=> D-Xylulose 5-phosphate | cytosol | 5.1.3.1 | 1185660.4.peg.3420 | -
Ribose-5-phosphate isomerase | D-Ribulose 5-phosphate <=> Alpha-D-Ribose 5-phosphate | cytosol | 5.3.1.6 | 1185660.4.peg.3241 | -
Glucose 6 phosphate isomerase | D-Glucose 6-phosphate <=> Beta D glucose 6 phosphate C6H11O9P | cytosol | 5.1.3.15, 5.3.1.9 | 1185660.4.peg.1829 | -

Subsystem: Pentose phosphate pathway